Molybdopterin biosynthesis in Pelagomonas calceolata

Class: Cofactor biosynthesis. Proteins placed by automatic annotation (unreviewed entries).

Member: GTP 3',8-cyclase (EC 4.1.99.22). Genes: PECAL_2P21830 (A0A7S4A748)
  GTP + AH2 + S-adenosyl-L-methionine = (8S)-3',8-cyclo-7,8-dihydroguanosine 5'-triphosphate + 5'-deoxyadenosine + L-methionine + A + H(+) [RHEA:49576]
Other members. Genes: PECAL_2P07850 (A0A8J2WUH1)
